Path2Models BMID000000140573: Glutathione metabolism
Organism: Coccidioides posadasii (strain C735)
22 reactions and 26 genes.
The model assigns no subsystems; reactions are grouped by the KEGG pathway of their KEGG reaction, so a group may be only a fragment of its pathway. Arrows are two-way because the pipeline did not curate directions.

- H(+) + 6-O-phosphono-D-glucono-1,5-lactone + NADPH ⇌ NADP(+) + beta-D-glucose 6-phosphate(2-) in the intracellular. D-glucose-6-phosphate:NADP+ 1-oxidoreductase (EC 1.1.1.49), encoded by CPC735_042930.
- CO(2) + D-ribulose 5-phosphate(2-) + NADPH ⇌ 6-phosphonatooxy-D-gluconate + NADP(+) in the intracellular. 6-phospho-D-gluconate:NADP+ 2-oxidoreductase (decarboxylating) (EC 1.1.1.-, 1.1.1.44), encoded by CPC735_052290.
- CO(2) + 2-oxoglutarate + NADPH ⇌ NADP(+) + isocitrate(3-) in the intracellular. Isocitrate:NADP+ oxidoreductase (decarboxylating) (EC 1.1.1.42), encoded by CPC735_042850 or CPC735_000710 or CPC735_032440.
- H(+) + glutathione disulfide(2-) + NADPH ⇌ NADP(+) + 2 glutathione in the intracellular. glutathione:NADP+ oxidoreductase (EC 1.6.4.2, 1.8.1.7), encoded by CPC735_010570.
- hydrogen peroxide + 2 glutathione ⇌ glutathione disulfide(2-) + 2 H2O in the intracellular. glutathione:hydrogen-peroxide oxidoreductase (EC 1.11.1.9), encoded by CPC735_023980.
- H(+) + glutathione + ADP + phosphate ⇌ glycine + ATP + L-gamma-glutamyl-L-cysteinate(1-) in the intracellular. gamma-L-glutamyl-L-cysteine:glycine ligase (ADP-forming) (EC 6.3.2.3), encoded by CPC735_025830.
- H(+) + L-gamma-glutamyl-L-cysteinate(1-) + ADP + phosphate ⇌ ATP + L-cysteine zwitterion + L-glutamate in the intracellular. L-glutamate:L-cysteine gamma-ligase (ADP-forming) (EC 6.3.2.2), encoded by CPC735_060080 or CPC735_060490.
- H2O + L-cysteinylglycine ⇌ glycine + L-cysteine zwitterion in the intracellular. L-cysteinylglycine dipeptidase (EC 3.4.11.1, 3.4.11.2, 3.4.11.23, 3.4.13.-, 3.4.13.18, 3.4.13.3), encoded by CPC735_044830.
- H2O + R-S-Cysteinylglycine ⇌ S-alkyl-L-cysteine + glycine in the intracellular. R04951 (EC 3.4.11.1, 3.4.11.2, 3.4.11.23, 3.4.13.-), encoded by CPC735_044830.
- H2O + R-S-Glutathione ⇌ H(+) + R-S-Cysteinylglycine + L-glutamate in the intracellular. (5-Glutamyl)-peptide:amino-acid 5-glutamyltransferase (EC 2.3.2.2), encoded by CPC735_024310 or CPC735_045490.
- H2O + glutathione ⇌ L-cysteinylglycine + L-glutamate in the intracellular. glutathione gamma-glutamylaminopeptidase (EC 2.3.2.2, 3.4.11.4, 3.4.19.13), encoded by CPC735_024310 or CPC735_045490.
- H(+) + an L-amino acid + glutathione ⇌ 5-L-glutamyl amino acid + L-cysteinylglycine in the intracellular. glutathione:L-amino-acid 5-glutamyltransferase (EC 2.3.2.2), encoded by CPC735_024310 or CPC735_045490.
- 2 H2O + ATP + 5-oxo-L-prolinate ⇌ H(+) + ADP + L-glutamate + phosphate in the intracellular. 5-oxo-L-proline amidohydrolase (ATP-hydrolysing) (EC 3.5.2.9), encoded by CPC735_053870.
- hexyl group + R-S-Glutathione ⇌ glutathione + RX in the intracellular. RX:glutathione R-transferase (EC 2.5.1.18), encoded by CPC735_000280 or CPC735_005420 or CPC735_040790 or CPC735_050230 or CPC735_054540 or CPC735_055250 or CPC735_060140.
- H(+) + trypanothione disulfide(1+) + NADPH ⇌ trypanothione(1+) + NADP(+) in the intracellular. trypanathione:NADP+ oxidoreductase (EC 1.8.1.12), encoded by CPC735_003070 or CPC735_017260.
- H2O + 2'-deoxyribonucleoside diphosphate + trypanothione disulfide(1+) ⇌ trypanothione(1+) + ribonucleoside diphosphate in the intracellular. 2'-deoxyribonucleoside-diphosphate:trypanothione-disulfide 2'-oxidoreductase (EC 1.17.4.1), encoded by CPC735_003070 or CPC735_017260.
- H2O + trypanothione disulfide(1+) + a primary alcohol ⇌ trypanothione(1+) + alkyl hydroperoxide in the intracellular. trypanothione:hydroperoxide oxidoreductase (EC 1.11.1.15), encoded by CPC735_003070 or CPC735_017260.
- H2O + 2'-deoxyribonucleoside diphosphate + Tryparedoxin disulfide ⇌ ribonucleoside diphosphate + Tryparedoxin in the intracellular. 2'-deoxyribonucleoside-diphosphate:tryparedoxin-disulfide 2'-oxidoreductase (EC 1.17.4.1), encoded by CPC735_003070 or CPC735_017260.
- H(+) + L-ornithinium(1+) ⇌ putrescine + CO(2) in the intracellular. L-ornithine carboxy-lyase (putrescine-forming) (EC 4.1.1.17), encoded by CPC735_019120 or CPC735_063190.
- H(+) + spermidine(3+) + 5'-S-methyl-5'-thioadenosine ⇌ putrescine + S-adenosylmethioninaminium in the intracellular. S-adenosylmethioninamine:putrescine 3-aminopropyltransferase (EC 2.5.1.16), encoded by CPC735_024100.
- H(+) + 5'-S-methyl-5'-thioadenosine + spermine(4+) ⇌ spermidine(3+) + S-adenosylmethioninaminium in the intracellular. S-adenosylmethioninamine:spermidine 3-aminopropyltransferase (EC 2.5.1.16, 2.5.1.22), encoded by CPC735_024100.
- H(+) + 5'-S-methyl-5'-thioadenosine + aminopropylcadaverine ⇌ S-adenosylmethioninaminium + cadaverine in the intracellular. S-adenosylmethioninamine:cadaverine 3-aminopropyltransferase (EC 2.5.1.16), encoded by CPC735_024100.